Cysteine Metabolism in Halanaerobium congolense WG6
Subsystem of EMBL GEMs Halanaerobium congolense WG6, a genome-scale metabolic model of Halanaerobium congolense WG6. It holds 13 reactions and 12 genes.
The model file names no subsystems; reactions are grouped by the subsystem or pathway that their identifiers have in BiGG, VMH, KEGG or MetaCyc, so a group may be only a fragment of its pathway.

- Cys-Gly + H2O -> L-Cysteine + Glycine in the cytosol. Alanyl aminopeptidase (cys-gly) (EC 3.4.13.18), encoded by WP_073158307.1.
- O-Acetyl-L-serine + Reduced thioredoxin + Thiosulfate <-> Acetate + L-Cysteine + H+ + Sulfite + Oxidized thioredoxin in the cytosol. Cysteine synthase  Thiosulfate (EC 2.5.1.47, 2.5.1.49, 4.2.99.8), encoded by WP_089716912.1.
- L-Cysteine + H2O -> Hydrogen sulfide + Ammonium + Pyruvate in the cytosol. Cysteine Desulfhydrase (EC 4.4.1.8), encoded by megL [WP_073159376_1].
- O-Acetyl-L-serine + Hydrogen sulfide -> Acetate + L-Cysteine + H+ in the cytosol. Cysteine synthase (EC 2.5.1.65), encoded by WP_089716796.1 or WP_089716912.1.
- L-Cysteine -> L-Alanine + Sulfur in the cytosol. Cysteine desulfurase, encoded by WP_073158307.1.
- O-Acetyl-L-serine + Hydrogen sulfide -> Acetate + L-Cysteine in the cytosol. Cysteine synthase (EC 2.5.1.47, 2.5.1.65), encoded by WP_089716912.1.
- 5 H+ + 3 NADPH + Sulfite -> 3 H2O + Hydrogen sulfide + 3 NADP+ in the cytosol. Sulfite reductase  NADPH2 (EC 1.8.1.2), no gene assigned.
- ATP + GTP + H2O + Sulfate -> Adenosine 5'-phosphosulfate + GDP + Phosphate + Diphosphate in the cytosol. Sulfate adenyltransferase (EC 2.7.7.4), encoded by WP_089716043.1 or (cysD [WP_073159762_1] and WP_089717022.1) or (cysD [WP_073159762_1] and WP_089717647.1).
- Adenosine 5'-phosphosulfate + ATP -> ADP + H+ + 3'-Phosphoadenylyl sulfate in the cytosol. Adenylyl-sulfate kinase (EC 2.7.1.25), encoded by cysC [WP_073159766_1].
- 3'-Phosphoadenylyl sulfate + Reduced thioredoxin -> 2 H+ + Adenosine 3',5'-bisphosphate + Sulfite + Oxidized thioredoxin in the cytosol. Phosphoadenylyl-sulfate reductase (thioredoxin) (EC 1.8.4.8), encoded by WP_089716728.1.
- H2O + Adenosine 3',5'-bisphosphate -> AMP + Phosphate in the cytosol. 3',5'-bisphosphate nucleotidase (EC 3.1.3.7), no gene assigned.
- Acetyl-CoA + L-Serine <-> O-Acetyl-L-serine + CoA in the cytosol. Serine O-acetyltransferase (EC 2.3.1.30), encoded by WP_089716910.1.
- O-Acetyl-L-serine + Thiosulfate -> Acetate + S-Sulfo-L-cysteine in the cytosol. O-acetyl-L-serine sulfhydrylase (EC 2.5.1.47), encoded by fliI [WP_089716303_1] or WP_089716912.1.

Genes: cysC, WP_089716912.1, WP_073158307.1, megL, WP_089716796.1, WP_089716728.1, WP_089716043.1, cysD, WP_089717022.1, WP_089717647.1, WP_089716910.1, fliI